Phosphatidylcholine biosynthesis in Bursaphelenchus okinawaensis

Class: Phospholipid metabolism. Proteins placed by automatic annotation (unreviewed entries).

Other members. Genes: BOKJ2_LOCUS12064 (A0A811LE07), BOKJ2_LOCUS14058 (A0A811LTB3)
